Thyroid cancer - Pan troglodytes (chimpanzee)
KEGG pathway ptr05216
Organism: Pan troglodytes (chimpanzee) (Eukaryotes > Animals > Mammals > Primates)
Projected from a reference pathway through KEGG orthologs, so not all of it need apply to this organism.
Class: Human Diseases > Cancer: specific types

Thyroid cancer is the most common endocrine malignancy and accounts for the majority of endocrine cancer- related deaths each year. More than 95% of thyroid carcinomas are derived from follicular cells. Their behavior varies from the indolent growing, well-differentiated papillary and follicular carcinomas (PTC and FTC, respectively) to the extremely aggressive undifferentiated carcinoma (UC). Somatic rearrangements of RET and TRK are almost exclusively found in PTC and may be found in early stages. The most distinctive molecular features of FTC are the prominence of aneuploidy and the high prevalence of RAS mutations and PAX8-PPAR{gamma} rearrangements. p53 seems to play a crucial role in the dedifferentiation process of thyroid carcinoma.

Interactions and regulation (reference wiring, genes placed by orthology)
- RET/CCDC6/NCOA4 acts indirectly on HRAS/KRAS/NRAS.
- HRAS/KRAS/NRAS activates BRAF.
- BRAF activates MAP2K1/MAP2K2/100611792 [MAP2K2] by phosphorylation.
- MAP2K1/MAP2K2/100611792 [MAP2K2] activates MAPK3/MAPK1 by phosphorylation.
- NTRK1 group (NTRK1, TPM3, TPR, TFG, 134810417 [TPM3], 470670 [TPM3]) acts indirectly on HRAS/KRAS/NRAS.
- PPARG/PAX8 binds RXRA/RXRB/RXRG.
- TP53 has lost its interaction with CDKN1A, GADD45A/GADD45G/GADD45B, BAX, BAK1, DDB2 and POLK.
- CTNNB1 dissociates from CDH1.
- CTNNB1 activates TCF7 group (TCF7, TCF7L1, TCF7L2, LEF1).
- TCF7 group induces expression of MYC and CCND1.

Genes
- CTNNB1 (450183): catenin beta-1 isoform X1 [K02105]
- BAX (747093): apoptosis regulator BAX isoform X1 [K02159]
- TCF7 (745839): LOW QUALITY PROTEIN: transcription factor 7 [K02620]
- HRAS (466302): GTPase HRas isoform X1 [K02833]
- NTRK1 (457408): high affinity nerve growth factor receptor isoform X2 [K03176; EC 2.7.10.1]
- POLK (461803): DNA polymerase kappa isoform X3 [K03511; EC 2.7.7.7]
- BRAF (463781): serine/threonine-protein kinase B-raf isoform X2 [K04365; EC 2.7.11.1]
- MAP2K1 (450188): dual specificity mitogen-activated protein kinase kinase 1 [K04368; EC 2.7.12.2]
- 100611792: dual specificity mitogen-activated protein kinase kinase 2-like [K04369; EC 2.7.12.2]
- MAP2K2 (456390): dual specificity mitogen-activated protein kinase kinase 2 isoform X1 [K04369; EC 2.7.12.2]
- MAPK3 (454037): mitogen-activated protein kinase 3 isoform X1 [K04371; EC 2.7.11.24]
- MAPK1 (458680): mitogen-activated protein kinase 1 [K04371; EC 2.7.11.24]
- MYC (464393): myc proto-oncogene protein [K04377]
- GADD45A (456929): growth arrest and DNA damage-inducible protein GADD45 alpha isoform X2 [K04402]
- GADD45G (464585): growth arrest and DNA damage-inducible protein GADD45 gamma [K04402]
- GADD45B (744311): growth arrest and DNA damage-inducible protein GADD45 beta [K04402]
- TP53 (455214): cellular tumor antigen p53 isoform X2 [K04451]
- TCF7L1 (744526): transcription factor 7-like 1 isoform X2 [K04490]
- TCF7L2 (450743): transcription factor 7-like 2 isoform X1 [K04491]
- LEF1 (461425): lymphoid enhancer-binding factor 1 isoform X5 [K04492]
- CCND1 (747442): G1/S-specific cyclin-D1 [K04503]
- RET (100612888): proto-oncogene tyrosine-protein kinase receptor Ret [K05126; EC 2.7.10.1]
- CDH1 (468009): cadherin-1 isoform X1 [K05689]
- CDKN1A (104001067): cyclin-dependent kinase inhibitor 1 isoform X2 [K06625]
- KRAS (473387): GTPase KRas isoform X1 [K07827]
- NRAS (742713): GTPase NRas [K07828]
- RXRA (464834): retinoic acid receptor RXR-alpha isoform X1 [K08524]
- RXRB (462601): retinoic acid receptor RXR-beta isoform X2 [K08525]
- RXRG (457476): retinoic acid receptor RXR-gamma isoform X2 [K08526]
- PPARG (460178): peroxisome proliferator-activated receptor gamma isoform X2 [K08530]
- CCDC6 (466080): coiled-coil domain-containing protein 6 [K09288]
- NCOA4 (450455): nuclear receptor coactivator 4 [K09289]
- 134810417: tropomyosin 3 [K09290]
- TPM3 (458000): tropomyosin alpha-3 chain isoform X14 [K09290]
- 470670: tropomyosin 3 [K09290]
- TPR (457588): nucleoprotein TPR isoform X2 [K09291]
- TFG (460557): protein TFG [K09292]
- PAX8 (459503): paired box protein Pax-8 isoform X1 [K09293]
- DDB2 (451165): DNA damage-binding protein 2 isoform X2 [K10140]
- BAK1 (462616): bcl-2 homologous antagonist/killer [K14021]
